# Glycerophospholipid metabolism - Arcobacter suis
KEGG pathway asui00564
Organism: Arcobacter suis (Prokaryotes > Bacteria > Campylobacterota > Arcobacter)
Projected from a reference pathway through KEGG orthologs, so not all of it need apply to this organism.
Class: Metabolism > Lipid metabolism

Phosphatidylethanolamine (PE) biosynthesis, PA => PS => PE (module M00093, complete in this genome)
(1) Phosphatidate => CDP-diacylglycerol. CTP + Phosphatidate <=> Diphosphate + CDP-diacylglycerol (R01799, EC 2.7.7.41). Catalysed by phosphatidate cytidylyltransferase: cdsA (ASUIS_0215).
(2) CDP-diacylglycerol => Phosphatidylserine. CDP-diacylglycerol + L-Serine <=> CMP + Phosphatidylserine (R01800, EC 2.7.8.8). Catalysed by CDP-diacylglycerol---serine O-phosphatidyltransferase: pssA (ASUIS_1408).
(3) Phosphatidylserine => Phosphatidylethanolamine. Phosphatidylserine <=> Phosphatidylethanolamine + CO2 (R02055, EC 4.1.1.65). Catalysed by phosphatidylserine decarboxylase: psd (ASUIS_2433).

Further reactions
- 1,2-Diacyl-sn-glycerol => Phosphatidate. ATP + 1,2-Diacyl-sn-glycerol <=> ADP + Phosphatidate (R02240, EC 2.7.1.107). Catalysed by diacylglycerol kinase (ATP): dgkA2 (ASUIS_2618).
- Phosphatidylcholine => 1-Acyl-sn-glycero-3-phosphocholine. Phosphatidylcholine + H2O <=> 1-Acyl-sn-glycero-3-phosphocholine + Fatty acid (R01315, EC 3.1.1.4). Catalysed by phospholipase A1/A2: pldA (ASUIS_1720).
- Phosphatidylcholine => 2-Acyl-sn-glycero-3-phosphocholine. Phosphatidylcholine + H2O <=> 2-Acyl-sn-glycero-3-phosphocholine + Fatty acid (R01316, EC 3.1.1.32). Catalysed by phospholipase A1/A2: pldA.
- sn-Glycerol 3-phosphate <=> Glycerone phosphate. sn-Glycerol 3-phosphate + NAD+ <=> Glycerone phosphate + NADH + H+ (R00842, EC 1.1.1.94). Catalysed by glycerol-3-phosphate dehydrogenase (NAD(P)+): gpsA (ASUIS_0074).
- 1-Acyl-sn-glycerol 3-phosphate => Phosphatidate. Phosphatidate + CoA <=> 1-Acyl-sn-glycerol 3-phosphate + Acyl-CoA (R02241, EC 2.3.1.51). Catalysed by 1-acyl-sn-glycerol-3-phosphate acyltransferase: ASUIS_1638, plsC (ASUIS_2387).
- sn-Glycerol 3-phosphate <=> Glycerone phosphate. sn-Glycerol 3-phosphate + NADP+ <=> Glycerone phosphate + NADPH + H+ (R00844, EC 1.1.1.94). Catalysed by glycerol-3-phosphate dehydrogenase (NAD(P)+): gpsA.
- sn-Glycerol 3-phosphate <=> Glycerone phosphate. sn-Glycerol 3-phosphate + FAD <=> Glycerone phosphate + FADH2 (R00848, EC 1.1.5.3). Catalysed by glycerol-3-phosphate dehydrogenase: ASUIS_0730.
- sn-Glycerol 3-phosphate => 1-Acyl-sn-glycerol 3-phosphate. Acyl phosphate + sn-Glycerol 3-phosphate <=> 1-Acyl-sn-glycerol 3-phosphate + Orthophosphate (R12241, EC 2.3.1.275). Catalysed by acyl phosphate:glycerol-3-phosphate acyltransferase: plsY (ASUIS_2333).
- Phosphatidylserine => 2-Acyl-sn-glycero-3-phosphoserine. Phosphatidylserine + H2O <=> 2-Acyl-sn-glycero-3-phosphoserine + Fatty acid (R04034, EC 3.1.1.32). Catalysed by phospholipase A1/A2: pldA.
- Ethanolamine <=> Acetaldehyde. Ethanolamine <=> Acetaldehyde + Ammonia (R00749, EC 4.3.1.7). Catalysed by ethanolamine ammonia-lyase large subunit: eutB (ASUIS_1741); ethanolamine ammonia-lyase small subunit: eutC (ASUIS_1740).
- Phosphatidylethanolamine => 1-Acyl-sn-glycero-3-phosphoethanolamine. Phosphatidylethanolamine + H2O <=> 1-Acyl-sn-glycero-3-phosphoethanolamine + Fatty acid (R02053, EC 3.1.1.4). Catalysed by phospholipase A1/A2: pldA.
- Phosphatidylethanolamine => 2-Acyl-sn-glycero-3-phosphoethanolamine. Phosphatidylethanolamine + H2O <=> 2-Acyl-sn-glycero-3-phosphoethanolamine + Fatty acid (R02054, EC 3.1.1.32). Catalysed by phospholipase A1/A2: pldA.
- 2-Acyl-sn-glycero-3-phosphoethanolamine => Phosphatidylethanolamine. Acyl-[acyl-carrier protein] + 2-Acyl-sn-glycero-3-phosphoethanolamine <=> Acyl-carrier protein + Phosphatidylethanolamine (R04864, EC 2.3.1.40). Catalysed by acyl-[acyl-carrier-protein]-phospholipid O-acyltransferase / long-chain-fatty-acid--[acyl-carrier-protein] ligase: aas (ASUIS_0264).
- CDP-diacylglycerol => Phosphatidylglycerophosphate. CDP-diacylglycerol + sn-Glycerol 3-phosphate <=> CMP + Phosphatidylglycerophosphate (R01801, EC 2.7.8.5). Catalysed by CDP-diacylglycerol---glycerol-3-phosphate 3-phosphatidyltransferase: pgsA (ASUIS_1702).
- Phosphatidylglycerophosphate => Phosphatidylglycerol. Phosphatidylglycerophosphate + H2O <=> Phosphatidylglycerol + Orthophosphate (R02029, EC 3.1.3.27). Catalysed by phosphatidylglycerophosphatase A: pgpA (ASUIS_0146).

Modules complete in this genome
- Phosphatidylethanolamine (PE) biosynthesis, PA => PS => PE (M00093)
